NAD(+) biosynthesis in Pantoea wallisii

Class: Cofactor biosynthesis. Proteins placed by automatic annotation (unreviewed entries).

Sub-pathway: nicotinate D-ribonucleotide from nicotinate
Step 1 of 1: nicotinate phosphoribosyltransferase (EC 6.3.4.21). Genes: pncB (HA48_01895, A0A1X1DED3)
  5-phospho-alpha-D-ribose 1-diphosphate + nicotinate + ATP + H2O = nicotinate beta-D-ribonucleotide + ADP + phosphate + diphosphate [RHEA:36163]

Sub-pathway: deamido-NAD(+) from nicotinate D-ribonucleotide
Step 1 of 1: nicotinate-nucleotide adenylyltransferase (EC 2.7.7.18). Genes: nadD (HA48_09710, A0A1X1D9S8)
  nicotinate beta-D-ribonucleotide + ATP + H(+) = deamido-NAD(+) + diphosphate [RHEA:22860]

Sub-pathway: NAD(+) from deamido-NAD(+) (ammonia route)
Step 1 of 1: NAD(+) synthase (EC 6.3.1.5). Genes: nadE (HA48_06195, A0A1X1DBM5)
  deamido-NAD(+) + NH4(+) + ATP = AMP + diphosphate + NAD(+) + H(+) [RHEA:21188]
